Pathway: Biosynthesis of various plant secondary metabolites - Streptosporangium roseum
KEGG pathway sro00999
Organism: Streptosporangium roseum (Prokaryotes > Bacteria > Actinomycetota > Streptosporangium)
Derived from the reference map by orthology, which does not show that the pathway is active here.
Class: Metabolism > Biosynthesis of other secondary metabolites

Reactions:
* L-Methionine => S-Adenosyl-L-methionine. Orthophosphate + Diphosphate + S-Adenosyl-L-methionine <=> ATP + L-Methionine + H2O (R00177, EC 2.5.1.6). Catalysed by S-adenosylmethionine synthetase: Sros_2818.
* cis-beta-D-Glucosyl-2-hydroxycinnamate => cis-2-Hydroxycinnamate. cis-beta-D-Glucosyl-2-hydroxycinnamate + H2O <=> cis-2-Hydroxycinnamate + D-Glucose (R04998, EC 3.2.1.21). Catalysed by beta-glucosidase: Sros_1295, Sros_2633, Sros_3722, Sros_6143, Sros_6485; beta-glucosidase: Sros_3305, Sros_6572, Sros_7167, Sros_7170, Sros_7951.
